Transport in unclassified Bacteroidales (metagenomic species pangenome msp_1978)
Subsystem of Gut microbiome atlas model msp_1978, a genome-scale metabolic model of unclassified Bacteroidales (metagenomic species pangenome msp_1978). It holds 169 reactions.
The model file names no subsystems; reactions are grouped by the subsystem or pathway that their identifiers have in BiGG, VMH, KEGG or MetaCyc, so a group may be only a fragment of its pathway.

1. cytochrome-c oxidase (2 protons translocated) (rxn13688), EC 1.9.3.1
   0.5 O2 [cytosol] + 4 H+ [cytosol] + 2 Cytochrome c2+ [cytosol] → H2O [cytosol] + 2 Cytochrome c3+ [cytosol] + 2 H+ [extracellularC]

2. t_Cl
   Cl- [boundary] ⇌ Cl- [cytosol]

3. t_Sulfate
   Sulfate [boundary] ⇌ Sulfate [cytosol]

4. t_Cu2+
   Cu2+ [boundary] ⇌ Cu2+ [cytosol]

5. t_Mg
   Mg [boundary] ⇌ Mg [cytosol]

6. t_Ca2+
   Ca2+ [boundary] ⇌ Ca2+ [cytosol]

7. t_NH3
   NH3 [boundary] ⇌ NH3 [cytosol]

8. t_H2O
   H2O [boundary] ⇌ H2O [cytosol]

9. t_Biomass
   Biomass [boundary] ⇌ Biomass [cytosol]

10. t_Butyrate
   Butyrate [boundary] ⇌ Butyrate [cytosol]

11. t_D-Lactate
   D-Lactate [boundary] ⇌ D-Lactate [cytosol]

12. t_Ethanol
   Ethanol [boundary] ⇌ Ethanol [cytosol]

13. t_Formate
   Formate [boundary] ⇌ Formate [cytosol]

14. t_H2
   H2 [boundary] ⇌ H2 [cytosol]

15. t_Nitrite
   Nitrite [boundary] ⇌ Nitrite [cytosol]

16. t_Phosphate
   Phosphate [boundary] ⇌ Phosphate [cytosol]

17. t_Propionate
   Propionate [boundary] ⇌ Propionate [cytosol]

18. t_O2
   O2 [boundary] ⇌ O2 [cytosol]

19. t_D-Glucose
   D-Glucose [boundary] ⇌ D-Glucose [cytosol]

20. t_CO2
   CO2 [boundary] ⇌ CO2 [cytosol]

21. t_Acetate
   Acetate [boundary] ⇌ Acetate [cytosol]

22. t_Succinate
   Succinate [boundary] ⇌ Succinate [cytosol]

23. t_(S,S)-2,3-Butanediol
   (S,S)-2,3-Butanediol [boundary] ⇌ (S,S)-2,3-Butanediol [cytosol]

24. t_H2S
   H2S [boundary] ⇌ H2S [cytosol]

25. t_Fe2
   Fe2+ [boundary] ⇌ Fe2+ [cytosol]

26. t_fe3
   fe3 [boundary] ⇌ fe3 [cytosol]

27. t_Acetaldehyde
   Acetaldehyde [boundary] ⇌ Acetaldehyde [cytosol]

28. t_Adenosine
   Adenosine [boundary] ⇌ Adenosine [cytosol]

29. t_AMP
   AMP [boundary] ⇌ AMP [cytosol]

30. t_Amylotriose
   Amylotriose [boundary] ⇌ Amylotriose [cytosol]

31. t_BIOT
   BIOT [boundary] ⇌ BIOT [cytosol]

32. t_Choline
   Choline [boundary] ⇌ Choline [cytosol]

33. t_Cytidine
   Cytidine [boundary] ⇌ Cytidine [cytosol]

34. t_Cytosine
   Cytosine [boundary] ⇌ Cytosine [cytosol]

35. t_DAlanine
   D-Alanine [boundary] ⇌ D-Alanine [cytosol]

36. t_Deoxyadenosine
   Deoxyadenosine [boundary] ⇌ Deoxyadenosine [cytosol]

37. t_Deoxycytidine
   Deoxycytidine [boundary] ⇌ Deoxycytidine [cytosol]

38. t_Deoxyguanosine
   Deoxyguanosine [boundary] ⇌ Deoxyguanosine [cytosol]

39. t_Deoxyinosine
   Deoxyinosine [boundary] ⇌ Deoxyinosine [cytosol]

40. t_Deoxyuridine
   Deoxyuridine [boundary] ⇌ Deoxyuridine [cytosol]

41. t_DRibose
   D-Ribose [boundary] ⇌ D-Ribose [cytosol]

42. t_DSerine
   D-Serine [boundary] ⇌ D-Serine [cytosol]

43. t_GLUM
   GLUM [boundary] ⇌ GLUM [cytosol]

44. t_Glycerol
   Glycerol [boundary] ⇌ Glycerol [cytosol]

45. t_GSH
   GSH [boundary] ⇌ GSH [cytosol]

46. t_Guanine
   Guanine [boundary] ⇌ Guanine [cytosol]

47. t_H2S2O3
   H2S2O3 [boundary] ⇌ H2S2O3 [cytosol]

48. t_Heme
   Heme [boundary] ⇌ Heme [cytosol]

49. t_Homocysteine
   Homocysteine [boundary] ⇌ Homocysteine [cytosol]

50. t_HYXN
   HYXN [boundary] ⇌ HYXN [cytosol]

51. t_Inosine
   Inosine [boundary] ⇌ Inosine [cytosol]

52. t_LACT
   LACT [boundary] ⇌ LACT [cytosol]

53. t_LAlanine
   L-Alanine [boundary] ⇌ L-Alanine [cytosol]

54. t_LArabinose
   L-Arabinose [boundary] ⇌ L-Arabinose [cytosol]

55. t_LArginine
   L-Arginine [boundary] ⇌ L-Arginine [cytosol]

56. t_LAsparagine
   L-Asparagine [boundary] ⇌ L-Asparagine [cytosol]

57. t_LAspartate
   L-Aspartate [boundary] ⇌ L-Aspartate [cytosol]

58. t_LCysteine
   L-Cysteine [boundary] ⇌ L-Cysteine [cytosol]

59. t_LGlutamate
   L-Glutamate [boundary] ⇌ L-Glutamate [cytosol]

60. t_LGlutamine
   L-Glutamine [boundary] ⇌ L-Glutamine [cytosol]

61. t_LHistidine
   L-Histidine [boundary] ⇌ L-Histidine [cytosol]

62. t_LInositol
   L-Inositol [boundary] ⇌ L-Inositol [cytosol]

63. t_LIsoleucine
   L-Isoleucine [boundary] ⇌ L-Isoleucine [cytosol]

64. t_LLeucine
   L-Leucine [boundary] ⇌ L-Leucine [cytosol]

65. t_LLysine
   L-Lysine [boundary] ⇌ L-Lysine [cytosol]

66. t_LMethionine
   L-Methionine [boundary] ⇌ L-Methionine [cytosol]

67. t_LPhenylalanine
   L-Phenylalanine [boundary] ⇌ L-Phenylalanine [cytosol]

68. t_LThreonine
   L-Threonine [boundary] ⇌ L-Threonine [cytosol]

69. t_LTryptophan
   L-Tryptophan [boundary] ⇌ L-Tryptophan [cytosol]

70. t_LTyrosine
   L-Tyrosine [boundary] ⇌ L-Tyrosine [cytosol]

71. t_LValine
   L-Valine [boundary] ⇌ L-Valine [cytosol]

72. t_Maltose
   Maltose [boundary] ⇌ Maltose [cytosol]

73. t_Niacin
   Niacin [boundary] ⇌ Niacin [cytosol]

74. t_Ornithine
   Ornithine [boundary] ⇌ Ornithine [cytosol]

75. t_PPi
   PPi [boundary] ⇌ PPi [cytosol]

76. t_Pyridoxol
   Pyridoxol [boundary] ⇌ Pyridoxol [cytosol]

77. t_XAN
   XAN [boundary] ⇌ XAN [cytosol]

78. t_(R)3Hydroxybutanoate
   (R)-3-Hydroxybutanoate [boundary] ⇌ (R)-3-Hydroxybutanoate [cytosol]

79. t_5Deoxyadenosine
   5'-Deoxyadenosine [boundary] ⇌ 5'-Deoxyadenosine [cytosol]

80. t_Acetoacetate
   Acetoacetate [boundary] ⇌ Acetoacetate [cytosol]

81. t_Calomide
   Calomide [boundary] ⇌ Calomide [cytosol]

82. t_Carnosine
   Carnosine [boundary] ⇌ Carnosine [cytosol]

83. t_Cbl
   Cbl [boundary] ⇌ Cbl [cytosol]

84. t_Citrate
   Citrate [boundary] ⇌ Citrate [cytosol]

85. t_CysGly
   Cys-Gly [boundary] ⇌ Cys-Gly [cytosol]

86. t_Dulcose
   Dulcose [boundary] ⇌ Dulcose [cytosol]

87. t_Glycine
   Glycine [boundary] ⇌ Glycine [cytosol]

88. t_Glycolaldehyde
   Glycolaldehyde [boundary] ⇌ Glycolaldehyde [cytosol]

89. t_LProline
   L-Proline [boundary] ⇌ L-Proline [cytosol]

90. t_Maltohexaose
   Maltohexaose [boundary] ⇌ Maltohexaose [cytosol]

91. t_Methanol
   Methanol [boundary] ⇌ Methanol [cytosol]

92. t_NAcetylDglucosamine
   N-Acetyl-D-glucosamine [boundary] ⇌ N-Acetyl-D-glucosamine [cytosol]

93. t_Putrescine
   Putrescine [boundary] ⇌ Putrescine [cytosol]

94. t_Pyridoxal
   Pyridoxal [boundary] ⇌ Pyridoxal [cytosol]

95. t_Riboflavin
   Riboflavin [boundary] ⇌ Riboflavin [cytosol]

96. t_Sorbitol
   Sorbitol [boundary] ⇌ Sorbitol [cytosol]

97. t_Spermidine
   Spermidine [boundary] ⇌ Spermidine [cytosol]

98. t_Sucrose
   Sucrose [boundary] ⇌ Sucrose [cytosol]

99. t_Taurine
   Taurine [boundary] ⇌ Taurine [cytosol]

100. t_Thiamin
   Thiamin [boundary] ⇌ Thiamin [cytosol]

101. t_Thymidine
   Thymidine [boundary] ⇌ Thymidine [cytosol]

102. t_Thyminose
   Thyminose [boundary] ⇌ Thyminose [cytosol]

103. t_TRHL
   TRHL [boundary] ⇌ TRHL [cytosol]

104. t_Uracil
   Uracil [boundary] ⇌ Uracil [cytosol]

105. t_Uridine
   Uridine [boundary] ⇌ Uridine [cytosol]

106. t_Mn2+
   Mn2+ [boundary] ⇌ Mn2+ [cytosol]

107. t_Formaldehyde
   Formaldehyde [boundary] ⇌ Formaldehyde [cytosol]

108. t_Fumarate
   Fumarate [boundary] ⇌ Fumarate [cytosol]

109. t_Oxidized glutathione
   Oxidized glutathione [boundary] ⇌ Oxidized glutathione [cytosol]

110. t_Adenine
   Adenine [boundary] ⇌ Adenine [cytosol]

111. t_Nicotinamide
   Nicotinamide [boundary] ⇌ Nicotinamide [cytosol]

112. t_4-Hydroxybenzoate
   4-Hydroxybenzoate [boundary] ⇌ 4-Hydroxybenzoate [cytosol]

113. t_Co2+
   Co2+ [boundary] ⇌ Co2+ [cytosol]

114. t_D-Arabinose
   D-Arabinose [boundary] ⇌ D-Arabinose [cytosol]

115. t_D-Glutamate
   D-Glutamate [boundary] ⇌ D-Glutamate [cytosol]

116. t_Nitrate
   Nitrate [boundary] ⇌ Nitrate [cytosol]

117. t_Chorismate
   Chorismate [boundary] ⇌ Chorismate [cytosol]

118. t_Folate
   Folate [boundary] ⇌ Folate [cytosol]

119. t_N-Acetyl-D-mannosamine
   N-Acetyl-D-mannosamine [boundary] ⇌ N-Acetyl-D-mannosamine [cytosol]

120. t_Siroheme
   Siroheme [boundary] ⇌ Siroheme [cytosol]

121. t_Selenate
   Selenate [boundary] ⇌ Selenate [cytosol]

122. t_Menaquinone 7
   Menaquinone 7 [boundary] ⇌ Menaquinone 7 [cytosol]

123. NADH dehydrogenase (menaquinone-7 & 4 protons) (rxn13727), EC 1.6.5.3
   NADH [cytosol] + 5 H+ [cytosol] + Menaquinone 7 [cytosol] → NAD [cytosol] + mql7 [cytosol] + 4 H+ [extracellularC]

124. NADH dehydrogenase (Menaquinone 7 & 2 protons) (rxn12665)
   NADH [cytosol] + 3 H+ [cytosol] + Menaquinone 7 [cytosol] → NAD [cytosol] + mql7 [cytosol] + 2 H+ [extracellularC]

125. t_2-Demethylmenaquinone 8
   2-Demethylmenaquinone 8 [boundary] ⇌ 2-Demethylmenaquinone 8 [cytosol]

126. NADH dehydrogenase (demethylmenaquinone-8 & 3 protons) (periplasm) (rxn08974), EC 1.6.5.3
   NADH [cytosol] + 2-Demethylmenaquinone 8 [cytosol] + H+ [extracellularC] → NAD [cytosol] + 2-Demethylmenaquinol 8 [cytosol]

127. NADH dehydrogenase (demethylmenaquinone-8 & 2.8 protons) (rxn10124), EC 1.6.5.3
   NADH [cytosol] + 3.8 H+ [cytosol] + 2-Demethylmenaquinone 8 [cytosol] → NAD [cytosol] + 2-Demethylmenaquinol 8 [cytosol] + 2.8 H+ [extracellularC]

128. t_Menaquinone 8
   Menaquinone 8 [boundary] ⇌ Menaquinone 8 [cytosol]

129. NADH dehydrogenase (menaquinone-8 & 3 protons) (periplasm) (rxn08973), EC 1.6.5.3
   NADH [cytosol] + 4 H+ [cytosol] + Menaquinone 8 [cytosol] → NAD [cytosol] + Menaquinol 8 [cytosol] + 3 H+ [extracellularC]

130. NADH dehydrogenase (menaquinone-8 & 2 protons) (rxn10123), EC 1.6.5.3
   NADH [cytosol] + 3 H+ [cytosol] + Menaquinone 8 [cytosol] → NAD [cytosol] + Menaquinol 8 [cytosol] + 2 H+ [extracellularC]

131. t_Ubiquinone-8
   Ubiquinone-8 [boundary] ⇌ Ubiquinone-8 [cytosol]

132. t_2-Oxobutyrate
   2-Oxobutyrate [boundary] ⇌ 2-Oxobutyrate [cytosol]

133. t_3MOP
   3MOP [boundary] ⇌ 3MOP [cytosol]

134. t_ABEE
   ABEE [boundary] ⇌ ABEE [cytosol]

135. t_Neu5Ac
   Neu5Ac [boundary] ⇌ Neu5Ac [cytosol]

136. t_Glycerol-3-phosphate
   Glycerol-3-phosphate [boundary] ⇌ Glycerol-3-phosphate [cytosol]

137. t_H+
   H+ [boundary] ⇌ H+ [cytosol]

138. t_indol
   indol [boundary] ⇌ indol [cytosol]

139. t_Nicotinamide ribonucleotide
   Nicotinamide ribonucleotide [boundary] ⇌ Nicotinamide ribonucleotide [cytosol]

140. t_PAN
   PAN [boundary] ⇌ PAN [cytosol]

141. t_Pyridoxal phosphate
   Pyridoxal phosphate [boundary] ⇌ Pyridoxal phosphate [cytosol]

142. t_Zn2+
   Zn2+ [boundary] ⇌ Zn2+ [cytosol]

143. t_1,2-Diacyl-sn-glycerol dioctadecanoyl
   1,2-Diacyl-sn-glycerol dioctadecanoyl [boundary] ⇌ 1,2-Diacyl-sn-glycerol dioctadecanoyl [cytosol]

144. t_meso-2,6-Diaminopimelate
   meso-2,6-Diaminopimelate [boundary] ⇌ meso-2,6-Diaminopimelate [cytosol]

145. t_L-Serine
   L-Serine [boundary] ⇌ L-Serine [cytosol]

146. t_D-Fructose
   D-Fructose [boundary] ⇌ D-Fructose [cytosol]

147. t_D-Mannose
   D-Mannose [boundary] ⇌ D-Mannose [cytosol]

148. t_Cholesterol
   Cholesterol [boundary] ⇌ Cholesterol [cytosol]

149. t_Oxalate
   Oxalate [boundary] ⇌ Oxalate [cytosol]

150. t_D-Mannitol
   D-Mannitol [boundary] ⇌ D-Mannitol [cytosol]

151. t_L-Rhamnose
   L-Rhamnose [boundary] ⇌ L-Rhamnose [cytosol]

152. t_beta D-Galactose
   beta D-Galactose [boundary] ⇌ beta D-Galactose [cytosol]

153. t_L-Fucose
   L-Fucose [boundary] ⇌ L-Fucose [cytosol]

154. t_Arabinan
   Arabinan [boundary] ⇌ Arabinan [cytosol]

155. t_Starch
   Starch [boundary] ⇌ Starch [cytosol]

156. t_octanoate
   octanoate [boundary] ⇌ octanoate [cytosol]

157. t_Melibiose
   Melibiose [boundary] ⇌ Melibiose [cytosol]

158. t_Amylose
   Amylose [boundary] ⇌ Amylose [cytosol]

159. t_Raffinose_Melitose
   Melitose [boundary] ⇌ Melitose [cytosol]

160. t_Isovaleric_acid
   Isovaleric acid [boundary] ⇌ Isovaleric acid [cytosol]

161. t_H2O2
   H2O2 [boundary] ⇌ H2O2 [cytosol]

162. t_Nitric_oxide
   NO [boundary] ⇌ NO [cytosol]

163. NADH dehydrogenase (ubiquinone-8 & 3 protons) (periplasm) (rxn08972), EC 1.6.5.3
   NADH [cytosol] + 4 H+ [cytosol] + Ubiquinone-8 [cytosol] → NAD [cytosol] + Ubiquinol-8 [cytosol] + 3 H+ [extracellularC]

164. NADH:ubiquinone oxidoreductase (rxn06111), EC 1.6.5.3, 1.6.99.3
   QH2 [cytosol] → Q [cytosol] + 2 H+ [extracellularC]

165. NADH dehydrogenase (ubiquinone-8 & 4 protons) (rxn13726), EC 1.6.5.3
   NADH [cytosol] + 5 H+ [cytosol] + Ubiquinone-8 [cytosol] → NAD [cytosol] + Ubiquinol-8 [cytosol] + 4 H+ [extracellularC]

166. NADH dehydrogenase (methylmenaquinone-7 & 4 protons) (rxn13729), EC 1.6.5.3
   NADH [cytosol] + 5 H+ [cytosol] + methylmenaquinone 7 [cytosol] → NAD [cytosol] + methymenaquinol 7 [cytosol] + 4 H+ [extracellularC]

167. NADH dehydrogenase (ubiquinone-8 & 3.5 protons) (rxn10122), EC 1.6.5.3
   NADH [cytosol] + 4.5 H+ [cytosol] + Ubiquinone-8 [cytosol] → NAD [cytosol] + Ubiquinol-8 [cytosol] + 3.5 H+ [extracellularC]

168. t_Sulfite
   Sulfite [boundary] ⇌ Sulfite [cytosol]

169. t_Nitrogen
   N2 [boundary] ⇌ N2 [cytosol]